# Sulfoquinovose metabolism - Cupriavidus pinatubonensis JMP134
KEGG pathway reu00566
Organism: Cupriavidus pinatubonensis JMP134 (Prokaryotes > Bacteria > Betaproteobacteria > Cupriavidus)
The steps and any description are KEGG's general ones. This genome's genes are matched to them by orthology.

Reactions:
  Links (S)-3-Sulfolactate and 3-Sulfopyruvate. (S)-3-Sulfolactate + NAD+ <=> 3-Sulfopyruvate + NADH + H+ (R05693, EC 1.1.1.310). Catalysed by (S)-sulfolactate dehydrogenase: Reut_B3530.
  Links (2S)-2,3-Dihydroxypropane-1-sulfonate and 2-Oxo-3-hydroxypropane-1-sulfonate. (2S)-2,3-Dihydroxypropane-1-sulfonate + NADP+ <=> 2-Oxo-3-hydroxypropane-1-sulfonate + NADPH + H+ (R13574, EC 1.1.1.-). Catalysed by (S)-2,3-Dihydroxypropane-1-sulfonate 2-dehydrogenase: Reut_C6091.
  Links 2-Oxo-3-hydroxypropane-1-sulfonate and (R)-2,3-Dihydroxypropane-1-sulfonate. 2-Oxo-3-hydroxypropane-1-sulfonate + NADH + H+ <=> (R)-2,3-Dihydroxypropane-1-sulfonate + NAD+ (R13575, EC 1.1.1.-). Catalysed by (R)-2,3-Dihydroxypropane-1-sulfonate 2-dehydrogenase: Reut_C6089.
  Links (R)-2,3-Dihydroxypropane-1-sulfonate and (2R)-3-Sulfolactate. (R)-2,3-Dihydroxypropane-1-sulfonate + 2 NAD+ + H2O <=> (2R)-3-Sulfolactate + 2 NADH + 2 H+ (R09545, EC 1.1.1.308). Catalysed by sulfopropanediol 3-dehydrogenase: Reut_C6092.
  (2R)-3-Sulfolactate <=> 3-Sulfopyruvate. (2R)-3-Sulfolactate + NAD+ <=> 3-Sulfopyruvate + NADH + H+ (R07136, EC 1.1.1.37). Catalysed by malate dehydrogenase: Reut_A2327.
  Links (2R)-3-Sulfolactate and 3-Sulfopyruvate. (2R)-3-Sulfolactate + NADP+ <=> 3-Sulfopyruvate + NADPH + H+ (R07137, EC 1.1.1.338). Catalysed by (2R)-3-sulfolactate dehydrogenase (NADP+): Reut_B3531.
  Links (2R)-3-Sulfolactate and Pyruvate. (2R)-3-Sulfolactate <=> Pyruvate + HSO3- (R07633, EC 4.4.1.24). Catalysed by (2R)-sulfolactate sulfo-lyase subunit alpha: Reut_B3528, Reut_C6088; (2R)-sulfolactate sulfo-lyase subunit beta: Reut_B3529, Reut_C6087.
